Vancomycin resistance - Caldicellulosiruptor naganoensis
KEGG pathway cnag01502
Organism: Caldicellulosiruptor naganoensis (Prokaryotes > Bacteria > other Bacillota > Caldicellulosiruptor)
The steps and any description are KEGG's general ones. This genome's genes are matched to them by orthology.
Only part of this genome's gene assignments is listed here.
Class: Human Diseases > Drug resistance: antimicrobial

Genes
- mraY (OTJ99_001931): phospho-N-acetylmuramoyl-pentapeptide-transferase [K01000; EC 2.7.8.13]
- alr (OTJ99_000809): alanine racemase [K01775; EC 5.1.1.1]
- OTJ99_000729: D-alanine--D-alanine ligase [K01921; EC 6.3.2.4]
- OTJ99_001871: D-alanine--D-alanine ligase [K01921; EC 6.3.2.4]
- murF (OTJ99_001932): UDP-N-acetylmuramoyl-tripeptide--D-alanyl-D-alanine ligase [K01929; EC 6.3.2.10]
- murG (OTJ99_001928): undecaprenyldiphospho-muramoylpentapeptide beta-N-acetylglucosaminyltransferase [K02563; EC 2.4.1.227]
